Selenocysteinyl-tRNA(Sec) biosynthesis in Candidatus Rhodobacter oscarellae

Class: Aminoacyl-tRNA biosynthesis. Proteins placed by automatic annotation (unreviewed entries).

Sub-pathway: L-seryl-tRNA(Sec) from L-serine and tRNA(Sec)
Step 1 of 1: serine--tRNA ligase (EC 6.1.1.11). Genes: serS (AIOL_001173, A0A0J9DZX3)
  tRNA(Sec) + L-serine + ATP = L-seryl-tRNA(Sec) + AMP + diphosphate + H(+) [RHEA:42580]
  tRNA(Ser) + L-serine + ATP = L-seryl-tRNA(Ser) + AMP + diphosphate + H(+) [RHEA:12292]
